Terpenoid backbone biosynthesis - Candidatus Gullanella endobia
KEGG pathway ged00900
Organism: Candidatus Gullanella endobia (Prokaryotes > Bacteria > Enterobacteria > Gullanella)
Genes are placed on KEGG's reference pathway by orthology. The organism may not use every step.
Class: Metabolism > Metabolism of terpenoids and polyketides

## Reactions
- D-Glyceraldehyde 3-phosphate + Pyruvate <=> 1-Deoxy-D-xylulose 5-phosphate. Pyruvate + D-Glyceraldehyde 3-phosphate <=> 1-Deoxy-D-xylulose 5-phosphate + CO2 (R05636, EC 2.2.1.7). Catalysed by 1-deoxy-D-xylulose-5-phosphate synthase: dxs (FVIR_GE00087).
- trans,trans-Farnesyl diphosphate => di-trans,poly-cis-Undecaprenyl diphosphate. trans,trans-Farnesyl diphosphate + 8 Isopentenyl diphosphate <=> di-trans,poly-cis-Undecaprenyl diphosphate + 8 Diphosphate (R06447, EC 2.5.1.31). Catalysed by undecaprenyl diphosphate synthase: ispU (FVIR_GE00063).
